Cell cycle organisation > mitosis and meiosis > meiotic recombination > meiotic double strand break processing
Dioscorea dumetorum, MapMan bin assignment (PLAZA 5.0)

Identifier: 13.3.5.3
Parent bin: Cell cycle organisation > mitosis and meiosis > meiotic recombination
Child terms with annotated genes: Cell cycle organisation > mitosis and meiosis > meiotic recombination > meiotic double strand break processing > MRE11-RAD50-NBS1 (MRN) complex (4); Cell cycle organisation > mitosis and meiosis > meiotic recombination > meiotic double strand break processing > regulatory protein for RAD50 nuclear import (PHS1) (1); Cell cycle organisation > mitosis and meiosis > meiotic recombination > meiotic double strand break processing > ssDNA endonuclease (COM1/SAE2) (2)

Cell cycle organisation > mitosis and meiosis > meiotic recombination > meiotic double strand break processing > MRE11-RAD50-NBS1 (MRN) complex (4):
DDU049G0346, DDU049G0395, DDU342G0008, DDU362G0017

Cell cycle organisation > mitosis and meiosis > meiotic recombination > meiotic double strand break processing > regulatory protein for RAD50 nuclear import (PHS1) (1):
- DDU512G0410

Cell cycle organisation > mitosis and meiosis > meiotic recombination > meiotic double strand break processing > ssDNA endonuclease (COM1/SAE2) (2):
DDU014G0015, DDU049G0324
